Spermidine biosynthesis in Amycolatopsis camponoti

Class: Amine and polyamine biosynthesis. Proteins placed by automatic annotation (unreviewed entries).

Sub-pathway: spermidine from putrescine
Step 1 of 1: spermidine synthase (EC 2.5.1.16). Genes: speE (AA23TX_09878, A0A6I8MAM1)
  S-adenosyl 3-(methylsulfanyl)propylamine + putrescine = S-methyl-5'-thioadenosine + spermidine + H(+) [RHEA:12721]
